MapMan bin: Protein homeostasis > ubiquitin-proteasome system > 26S proteasome > 20S core particle > alpha-type components > component alpha type-6
Species: Utricularia gibba
Database: MapMan bin assignment (PLAZA 5.0)
Identifier: 19.2.5.1.1.6
Parent bin: Protein homeostasis > ubiquitin-proteasome system > 26S proteasome > 20S core particle > alpha-type components

Genes assigned to this bin (2):
- unitig_32.g11150
- unitig_748.g7753
